Carnitine metabolism in Caballeronia insecticola

Class: Amine and polyamine metabolism. Proteins placed by automatic annotation (unreviewed entries).

Member: carnitine 3-dehydrogenase (EC 1.1.1.108). Genes: BRPE64_BCDS13590 (R4WXN0)
  carnitine + NAD(+) = 3-dehydrocarnitine + NADH + H(+) [RHEA:19265]
